Organism: Beauveria brongniartii RCEF 3172. Proteins placed by automatic annotation (unreviewed entries).

Sub-pathway: L-valine from pyruvate
Step 1 of 4: acetolactate synthase (EC 2.2.1.6). Genes: BBO_06075 (A0A167BWD2)
  2 pyruvate + H(+) = (2S)-2-acetolactate + CO2 [RHEA:25249]
Step 2 of 4: ketol-acid reductoisomerase (NADP(+)) (EC 1.1.1.86); ketol-acid reductoisomerase [NAD(P)(+)] (EC 1.1.1.383). Genes: BBO_09322 (A0A166VWA4)
  (2R)-2,3-dihydroxy-3-methylbutanoate + NADP(+) = (2S)-2-acetolactate + NADPH + H(+) [RHEA:22068]
  (2R,3R)-2,3-dihydroxy-3-methylpentanoate + NADP(+) = (S)-2-ethyl-2-hydroxy-3-oxobutanoate + NADPH + H(+) [RHEA:13493]
Step 3 of 4: dihydroxy-acid dehydratase (EC 4.2.1.9). Genes: BBO_08629 (A0A166XAH7), BBO_06797 (A0A167AIF4)
  (2R)-2,3-dihydroxy-3-methylbutanoate = 3-methyl-2-oxobutanoate + H2O [RHEA:24809]
  (2R,3R)-2,3-dihydroxy-3-methylpentanoate = (S)-3-methyl-2-oxopentanoate + H2O [RHEA:27694]

Not placed at a step:
Other members. Genes: BBO_08056 (A0A166YD75)

Pathway: L-valine biosynthesis (amino-acid biosynthesis) in Beauveria brongniartii RCEF 3172.
